A KEGG organism pathway
Organism: Salvia hispanica (chia) (Eukaryotes > Plants > Eudicots > Mint family)
Derived from the reference map by orthology, which does not show that the pathway is active here.

Reaction sequence 1
(1) L-Glutamate => 4-Aminobutanoate. L-Glutamate <=> 4-Aminobutanoate + CO2 (R00261, EC 4.1.1.15). Catalysed by glutamate decarboxylase: 125189524, 125192066, 125213873, 125214269.
(2) 4-Aminobutanoate <=> Succinate semialdehyde. 4-Aminobutanoate + Pyruvate <=> Succinate semialdehyde + L-Alanine (R10178, EC 2.6.1.96). Catalysed by 4-aminobutyrate---pyruvate transaminase: 125186809, POP2 (125194135).
(3) Succinate semialdehyde => Succinate. Succinate semialdehyde + NAD+ + H2O <=> Succinate + NADH + H+ (R00713, EC 1.2.1.24). Catalysed by succinate-semialdehyde dehydrogenase, mitochondrial: ALDH5F1 (125188492).

Further reactions
  L-Glutamate <=> Ammonia + 2-Oxoglutarate. L-Glutamate + NAD+ + H2O <=> 2-Oxoglutarate + Ammonia + NADH + H+ (R00243, EC 1.4.1.3). Catalysed by glutamate dehydrogenase (NAD(P)+): 125190149, 125207151, 125207964.
  L-Glutamine + 2-Oxoglutarate => L-Glutamate. 2 L-Glutamate + NAD+ <=> L-Glutamine + 2-Oxoglutarate + NADH + H+ (R00093, EC 1.4.1.14). Catalysed by glutamate synthase (NADH): 125213241, 125213411.
  L-Glutamate <=> Ammonia + 2-Oxoglutarate. L-Glutamate + NADP+ + H2O <=> 2-Oxoglutarate + Ammonia + NADPH + H+ (R00248, EC 1.4.1.3, 1.4.1.4). Catalysed by glutamate dehydrogenase (NAD(P)+): 125190149, 125207151, 125207964; glutamate dehydrogenase (NADP+): 125205360.
  L-Glutamate => L-Glutamine. ATP + L-Glutamate + Ammonia <=> ADP + Orthophosphate + L-Glutamine (R00253, EC 6.3.1.2). Catalysed by glutamine synthetase: 125196233, 125212375, 125201302, 125214104, 125214105, GS2 (125222952).
  L-Glutamine => Ammonia + L-Glutamate. L-Glutamine + H2O <=> L-Glutamate + Ammonia (R00256, EC 6.3.5.5). Catalysed by carbamoyl-phosphate synthase large subunit: 125217556, 125221105; carbamoyl-phosphate synthase small subunit: CARA (125190754), 125198399.
  L-Glutamine => Carbamoyl phosphate. 2 ATP + L-Glutamine + HCO3- + H2O <=> 2 ADP + Orthophosphate + L-Glutamate + Carbamoyl phosphate (R00575, EC 6.3.5.5). Catalysed by carbamoyl-phosphate synthase large subunit: 125217556, 125221105; carbamoyl-phosphate synthase small subunit: CARA, 125198399.
  2-Oxoglutaramate => 2-Oxoglutarate. 2-Oxoglutaramate + H2O <=> 2-Oxoglutarate + Ammonia (R00269, EC 3.5.1.3). Catalysed by omega-amidase: 125191229, 125207375, 125194471.
  L-Glutamine => D-Glucosamine 6-phosphate. L-Glutamine + D-Fructose 6-phosphate <=> L-Glutamate + D-Glucosamine 6-phosphate (R00768, EC 2.6.1.16). Catalysed by glutamine---fructose-6-phosphate transaminase (isomerizing): 125191633, 125218324.
  L-Glutamine => 5-Phosphoribosylamine. 5-Phosphoribosylamine + Diphosphate + L-Glutamate <=> L-Glutamine + 5-Phospho-alpha-D-ribose 1-diphosphate + H2O (R01072, EC 2.4.2.14). Catalysed by amidophosphoribosyltransferase: 125186706, 125211559.
  (S)-1-Pyrroline-5-carboxylate <=> L-Glutamate. (S)-1-Pyrroline-5-carboxylate + NAD+ + 2 H2O <=> L-Glutamate + NADH + H+ (R00707, EC 1.2.1.88). Catalysed by 1-pyrroline-5-carboxylate dehydrogenase: 125188892, 125211144.
  (S)-1-Pyrroline-5-carboxylate <=> L-Glutamate. (S)-1-Pyrroline-5-carboxylate + NADP+ + 2 H2O <=> L-Glutamate + NADPH + H+ (R00708, EC 1.2.1.88). Catalysed by 1-pyrroline-5-carboxylate dehydrogenase: 125188892, 125211144.
  L-Alanine <=> Pyruvate. L-Alanine + 2-Oxoglutarate <=> Pyruvate + L-Glutamate (R00258, EC 2.6.1.2). Catalysed by alanine transaminase: 125186001, 125205271, 125207585; glutamate--glyoxylate aminotransferase: 125203324, AOAT2 (125203325).
  L-Alanine => Pyruvate. L-Alanine + Glyoxylate <=> Pyruvate + Glycine (R00369, EC 2.6.1.44). Catalysed by alanine-glyoxylate transaminase / (R)-3-amino-2-methylpropionate-pyruvate transaminase: 125185264, 125190496, 125193498, AGT2 (125211118), 125221106; alanine-glyoxylate transaminase / serine-glyoxylate transaminase / serine-pyruvate transaminase: 125215726, 125223183; glutamate--glyoxylate aminotransferase: 125203324, AOAT2.
  2-Oxosuccinamate => Oxaloacetate. 2-Oxosuccinamate + H2O <=> Oxaloacetate + Ammonia (R00348, EC 3.5.1.3). Catalysed by omega-amidase: 125191229, 125207375, 125194471.
  L-Aspartate <=> Oxaloacetate. L-Aspartate + 2-Oxoglutarate <=> Oxaloacetate + L-Glutamate (R00355, EC 2.6.1.1). Catalysed by aspartate aminotransferase, chloroplastic: ASP5 (125215801); aspartate aminotransferase, cytoplasmic: 125188572, 125197212; aspartate aminotransferase, mitochondrial: ASP1 (125196041).
  L-Aspartate => Oxaloacetate. L-Aspartate + H2O + Oxygen <=> Oxaloacetate + Ammonia + Hydrogen peroxide (R00357, EC 1.4.3.16). Catalysed by L-aspartate oxidase: AO (125208589).
  L-Asparagine => L-Aspartate. L-Asparagine + H2O <=> L-Aspartate + Ammonia (R00485, EC 3.5.1.1). Catalysed by L-asparaginase / beta-aspartyl-peptidase: 125185439, ASPGA1 (125190465), 125193272.
  L-Aspartate <=> L-Asparagine. ATP + L-Aspartate + L-Glutamine + H2O <=> AMP + Diphosphate + L-Asparagine + L-Glutamate (R00578, EC 6.3.5.4). Catalysed by asparagine synthase (glutamine-hydrolysing): 125214761, ASN2 (125215617).
  L-Aspartate => N6-(1,2-Dicarboxyethyl)-AMP. GTP + IMP + L-Aspartate <=> GDP + Orthophosphate + N6-(1,2-Dicarboxyethyl)-AMP (R01135, EC 6.3.4.4). Catalysed by adenylosuccinate synthase: 125188392, 125215190.
  N6-(1,2-Dicarboxyethyl)-AMP => Fumarate. N6-(1,2-Dicarboxyethyl)-AMP <=> Fumarate + AMP (R01083, EC 4.3.2.2). Catalysed by adenylosuccinate lyase: 125215526.
  L-Aspartate => N-Carbamoyl-L-aspartate. Carbamoyl phosphate + L-Aspartate <=> Orthophosphate + N-Carbamoyl-L-aspartate (R01397, EC 2.1.3.2). Catalysed by aspartate carbamoyltransferase catalytic subunit: 125196118, 125211656.
  L-Aspartate => N-(L-Arginino)succinate. ATP + L-Citrulline + L-Aspartate <=> AMP + Diphosphate + N-(L-Arginino)succinate (R01954, EC 6.3.4.5). Catalysed by argininosuccinate synthase: 125215002, 125203831.
  N-(L-Arginino)succinate => Fumarate. N-(L-Arginino)succinate <=> Fumarate + L-Arginine (R01086, EC 4.3.2.1). Catalysed by argininosuccinate lyase: 125190267.

This pathway is Alanine, aspartate and glutamate metabolism - Salvia hispanica (chia).
KEGG pathway shis00250
Class: Metabolism > Amino acid metabolism

Modules complete in this genome
  GABA (gamma-Aminobutyrate) shunt (M00027)
